Pathway: Cysteine and methionine metabolism - Brevundimonas albigilva
KEGG pathway balb00270
Organism: Brevundimonas albigilva (Prokaryotes > Bacteria > Alphaproteobacteria > Brevundimonas)
Projected from a reference pathway through KEGG orthologs, so not all of it need apply to this organism.
Class: Metabolism > Amino acid metabolism

Methionine biosynthesis, aspartate => homoserine => methionine (module M00017, complete in this genome)
1) L-Aspartate => 4-Phospho-L-aspartate. ATP + L-Aspartate <=> ADP + 4-Phospho-L-aspartate (R00480, EC 2.7.2.4). Catalysed by aspartate kinase: M8231_14120.
2) 4-Phospho-L-aspartate => L-Aspartate 4-semialdehyde. L-Aspartate 4-semialdehyde + Orthophosphate + NADP+ <=> 4-Phospho-L-aspartate + NADPH + H+ (R02291, EC 1.2.1.11). Catalysed by aspartate-semialdehyde dehydrogenase: M8231_13900.
3) L-Aspartate 4-semialdehyde <=> L-Homoserine. L-Homoserine + NAD+ <=> L-Aspartate 4-semialdehyde + NADH + H+ (R01773, EC 1.1.1.3). Catalysed by homoserine dehydrogenase: M8231_12335. Alternatively: L-Homoserine + NADP+ <=> L-Aspartate 4-semialdehyde + NADPH + H+ (R01775, EC 1.1.1.3). Catalysed by homoserine dehydrogenase: M8231_12335.
4) L-Homoserine <=> O-Succinyl-L-homoserine. Succinyl-CoA + L-Homoserine <=> CoA + O-Succinyl-L-homoserine (R01777, EC 2.3.1.46). Catalysed by homoserine O-acetyltransferase/O-succinyltransferase: M8231_12340.
5) O-Succinyl-L-homoserine => L-Cystathionine. O-Succinyl-L-homoserine + L-Cysteine <=> L-Cystathionine + Succinate (R03260, EC 2.5.1.48). Catalysed by cystathionine gamma-synthase: metB (M8231_12345).
6) From the product of step 3: L-Homoserine => O-Phospho-L-homoserine. Reaction R01771. No gene is listed for this step.
7) O-Phospho-L-homoserine => L-Cystathionine. Reaction R13363. No gene is listed for this step.
8) L-Cystathionine => L-Homocysteine. L-Cystathionine + H2O <=> L-Homocysteine + Ammonia + Pyruvate (R01286, EC 4.4.1.13). Catalysed by cysteine-S-conjugate beta-lyase: metC (M8231_07230).
9) L-Homocysteine => L-Methionine. 5-Methyltetrahydrofolate + L-Homocysteine <=> Tetrahydrofolate + L-Methionine (R00946, EC 2.1.1.13). Catalysed by 5-methyltetrahydrofolate--homocysteine methyltransferase: metH (M8231_05615), M8231_05620. Alternatively: 5-Methyltetrahydropteroyltri-L-glutamate + L-Homocysteine <=> Tetrahydropteroyltri-L-glutamate + L-Methionine (R04405, EC 2.1.1.14). Catalysed by 5-methyltetrahydropteroyltriglutamate--homocysteine methyltransferase: M8231_03115.

Methionine degradation (module M00035, complete in this genome)
1) L-Methionine => S-Adenosyl-L-methionine. Orthophosphate + Diphosphate + S-Adenosyl-L-methionine <=> ATP + L-Methionine + H2O (R00177, EC 2.5.1.6). Catalysed by S-adenosylmethionine synthetase: metK (M8231_12415).
2) S-Adenosyl-L-methionine => S-Adenosyl-L-homocysteine. S-Adenosyl-L-methionine + DNA cytosine <=> S-Adenosyl-L-homocysteine + 5-Methylcytosine in DNA (R04858, EC 2.1.1.37). Catalysed by DNA (cytosine-5)-methyltransferase 1: M8231_12460.
3) S-Adenosyl-L-homocysteine => L-Homocysteine. S-Adenosyl-L-homocysteine + H2O <=> Adenosine + L-Homocysteine (R00192, EC 3.13.2.1). Catalysed by adenosylhomocysteinase: ahcY (M8231_00980).
4) L-Serine + L-Homocysteine => L-Cystathionine. L-Serine + L-Homocysteine <=> L-Cystathionine + H2O (R01290, EC 4.2.1.22). Catalysed by cystathionine beta-synthase: M8231_08795.

Further reactions
5'-Methylthioadenosine => 5-Methylthio-D-ribose. 5'-Methylthioadenosine + H2O <=> Adenine + 5-Methylthio-D-ribose (R01401, EC 3.2.2.9). Catalysed by adenosylhomocysteine nucleosidase: M8231_03880.
5'-Methylthioadenosine => S-Methyl-5-thio-D-ribose 1-phosphate. 5'-Methylthioadenosine + Orthophosphate <=> Adenine + S-Methyl-5-thio-D-ribose 1-phosphate (R01402, EC 2.4.2.28). Catalysed by purine-nucleoside/S-methyl-5'-thioadenosine phosphorylase / adenosine deaminase: pgeF (M8231_11210).
S-Adenosyl-L-homocysteine => S-Ribosyl-L-homocysteine. S-Adenosyl-L-homocysteine + H2O <=> S-Ribosyl-L-homocysteine + Adenine (R00194, EC 3.2.2.9). Catalysed by adenosylhomocysteine nucleosidase: M8231_03880.
L-Cystathionine <=> L-Cysteine. L-Cystathionine + H2O <=> L-Cysteine + Ammonia + 2-Oxobutanoate (R01001, EC 4.4.1.1). Catalysed by cystathionine gamma-lyase: M8231_08790.
L-Serine <=> O-Acetyl-L-serine. L-Serine + Acetyl-CoA <=> O-Acetyl-L-serine + CoA (R00586, EC 2.3.1.30). Catalysed by serine O-acetyltransferase: cysE (M8231_05775).
L-Homoserine => O-Acetyl-L-homoserine. Acetyl-CoA + L-Homoserine <=> CoA + O-Acetyl-L-homoserine (R01776, EC 2.3.1.31). Catalysed by homoserine O-acetyltransferase/O-succinyltransferase: M8231_12340.
O-Acetyl-L-homoserine => L-Homocysteine. O-Acetyl-L-homoserine + Thiosulfate + Thioredoxin + H+ <=> L-Homocysteine + Sulfite + Thioredoxin disulfide + Acetate (R02026). Catalysed by cystathionine gamma-synthase: metB.
O-Acetyl-L-homoserine => L-Cystathionine. O-Acetyl-L-homoserine + L-Cysteine <=> L-Cystathionine + Acetate (R03217, EC 2.5.1.48). Catalysed by cystathionine gamma-synthase: metB.
O-Succinyl-L-homoserine => 2-Oxobutanoate. O-Succinyl-L-homoserine + H2O <=> 2-Oxobutanoate + Succinate + Ammonia (R00999, EC 2.5.1.48). Catalysed by cystathionine gamma-synthase: metB.
2-Oxobutanoate <=> (S)-2-Aminobutanoate. (S)-2-Aminobutanoate + 2-Oxoglutarate <=> 2-Oxobutanoate + L-Glutamate (R10991, EC 2.6.1.42). Catalysed by branched-chain amino acid aminotransferase: M8231_01355, M8231_02320.
(S)-2-Aminobutanoate => gamma-L-Glutamyl-L-2-aminobutyrate. ATP + L-Glutamate + (S)-2-Aminobutanoate <=> ADP + Orthophosphate + gamma-L-Glutamyl-L-2-aminobutyrate (R10993, EC 6.3.2.2). Catalysed by glutamate---cysteine ligase: M8231_11965.
O-Succinyl-L-homoserine => L-Homocysteine. O-Succinyl-L-homoserine + Hydrogen sulfide <=> L-Homocysteine + Succinate (R01288, EC 2.5.1.48). Catalysed by cystathionine gamma-synthase: metB.
L-Cysteine <=> Pyruvate. L-Cysteine + H2O <=> Hydrogen sulfide + Pyruvate + Ammonia (R00782, EC 4.4.1.1, 4.4.1.13). Catalysed by cystathionine gamma-lyase: M8231_08790; cysteine-S-conjugate beta-lyase: metC.
3-Sulfino-L-alanine => 3-Sulfinylpyruvate. 3-Sulfino-L-alanine + 2-Oxoglutarate <=> 3-Sulfinylpyruvate + L-Glutamate (R02619, EC 2.6.1.1). Catalysed by aspartate aminotransferase: M8231_06505.
Mercaptopyruvate => Pyruvate. Mercaptopyruvate + Thioredoxin <=> Hydrogen sulfide + Pyruvate + Thioredoxin disulfide (R03105, EC 2.8.1.2). Catalysed by thiosulfate/3-mercaptopyruvate sulfurtransferase: sseA (M8231_07245).
L-Cysteine <=> Mercaptopyruvate. L-Cysteine + 2-Oxoglutarate <=> Mercaptopyruvate + Glutamate (R00896, EC 2.6.1.1). Catalysed by aspartate aminotransferase: M8231_06505.
L-Cysteate <=> 3-Sulfopyruvate. L-Cysteate + 2-Oxoglutarate <=> 3-Sulfopyruvate + L-Glutamate (R02433, EC 2.6.1.1). Catalysed by aspartate aminotransferase: M8231_06505.
L-Cystine => Thiocysteine. L-Cystine + H2O <=> Pyruvate + Ammonia + Thiocysteine (R02408, EC 4.4.1.1, 4.4.1.13). Catalysed by cystathionine gamma-lyase: M8231_08790; cysteine-S-conjugate beta-lyase: metC.
O-Phospho-L-serine <=> 3-Phosphonooxypyruvate. O-Phospho-L-serine + 2-Oxoglutarate <=> 3-Phosphonooxypyruvate + L-Glutamate (R04173, EC 2.6.1.52). Catalysed by phosphoserine aminotransferase: M8231_02245.
3-Phosphonooxypyruvate <=> 3-Phospho-D-glycerate. 3-Phospho-D-glycerate + NAD+ <=> 3-Phosphonooxypyruvate + NADH + H+ (R01513, EC 1.1.1.95). Catalysed by D-3-phosphoglycerate dehydrogenase / 2-oxoglutarate reductase: serA (M8231_05565).
L-Methionine S-oxide => L-Methionine. L-Methionine + Thioredoxin disulfide + H2O <=> L-Methionine S-oxide + Thioredoxin (R02025, EC 1.8.4.14). Catalysed by L-methionine (R)-S-oxide reductase: M8231_12115.
(2R)-3-Sulfolactate <=> 3-Sulfopyruvate. (2R)-3-Sulfolactate + NAD+ <=> 3-Sulfopyruvate + NADH + H+ (R07136, EC 1.1.1.37). Catalysed by malate dehydrogenase: mdh (M8231_12820).

Other genes on the map
cysK (M8231_01995): cysteine synthase
M8231_03385: cysteine synthase

Modules complete in this genome
Cysteine biosynthesis, serine => cysteine (M00021)
Methionine degradation (M00035)
Cysteine biosynthesis, homocysteine + serine => cysteine (M00338)
Methionine biosynthesis, aspartate => homoserine => methionine (M00017)
